Thiamine diphosphate biosynthesis in Cryoendolithus antarcticus

Class: Cofactor biosynthesis. Proteins placed by automatic annotation (unreviewed entries).

Sub-pathway: thiamine diphosphate from thiamine
Step 1 of 1: thiamine diphosphokinase (EC 2.7.6.2). Genes: B0A48_16145 (A0A1V8SFC1), B0A48_15962 (A0A1V8SGM5)
  thiamine + ATP = thiamine diphosphate + AMP + H(+) [RHEA:11576]

Sub-pathway: thiamine phosphate from 4-amino-2-methyl-5-diphosphomethylpyrimidine and 4-methyl-5-(2-phosphoethyl)-thiazole
Step 1 of 1: thiamine phosphate synthase (EC 2.5.1.3); hydroxyethylthiazole kinase (EC 2.7.1.50). Genes: B0A48_05246 (A0A1V8TIC1)
  4-methyl-5-(2-phosphooxyethyl)-thiazole + 4-amino-2-methyl-5-(diphosphooxymethyl)pyrimidine + H(+) = thiamine phosphate + diphosphate [RHEA:22328]
  2-(2-carboxy-4-methylthiazol-5-yl)ethyl phosphate + 4-amino-2-methyl-5-(diphosphooxymethyl)pyrimidine + 2 H(+) = thiamine phosphate + CO2 + diphosphate [RHEA:47848]
  2-[(2R,5Z)-2-carboxy-4-methylthiazol-5(2H)-ylidene]ethyl phosphate + 4-amino-2-methyl-5-(diphosphooxymethyl)pyrimidine + 2 H(+) = thiamine phosphate + CO2 + diphosphate [RHEA:47844]
  5-(2-hydroxyethyl)-4-methylthiazole + ATP = 4-methyl-5-(2-phosphooxyethyl)-thiazole + ADP + H(+) [RHEA:24212]
Step 1 of 1: thiamine phosphate synthase (EC 2.5.1.3); hydroxyethylthiazole kinase (EC 2.7.1.50). Genes: B0A48_01824 (A0A1V8TQH5)
  2-[(2R,5Z)-2-carboxy-4-methylthiazol-5(2H)-ylidene]ethyl phosphate + 4-amino-2-methyl-5-(diphosphooxymethyl)pyrimidine + 2 H(+) = thiamine phosphate + CO2 + diphosphate [RHEA:47844]
  2-(2-carboxy-4-methylthiazol-5-yl)ethyl phosphate + 4-amino-2-methyl-5-(diphosphooxymethyl)pyrimidine + 2 H(+) = thiamine phosphate + CO2 + diphosphate [RHEA:47848]
  4-methyl-5-(2-phosphooxyethyl)-thiazole + 4-amino-2-methyl-5-(diphosphooxymethyl)pyrimidine + H(+) = thiamine phosphate + diphosphate [RHEA:22328]
  5-(2-hydroxyethyl)-4-methylthiazole + ATP = 4-methyl-5-(2-phosphooxyethyl)-thiazole + ADP + H(+) [RHEA:24212]

Not placed at a step:
Member. Genes: B0A48_14992 (A0A1V8SJ94), B0A48_03265 (A0A1V8TJX2)
  N(6)-(pyridoxal phosphate)-L-lysyl-[4-amino-5-hydroxymethyl-2-methylpyrimidine phosphate synthase] + L-histidyl-[4-amino-5-hydroxymethyl-2-methylpyrimidine phosphate synthase] + 2 Fe(3+) + 4 H2O = L-lysyl-[4-amino-5-hydroxymethyl-2-methylpyrimidine phosphate synthase] + (2S)-2-amino-5-hydroxy-4-oxopentanoyl-[4-amino-5-hydroxymethyl-2-methylpyrimidine phosphate synthase] + 4-amino-2-methyl-5-(phosphooxymethyl)pyrimidine + 3-oxopropanoate + 2 Fe(2+) + 2 H(+) [RHEA:65756]
